One subsystem of AGORA2 Enterococcus faecalis ERR2221313, a genome-scale metabolic model of Enterococcus faecalis ERR2221313, version 2.01: 11 reactions and 11 genes.

reaction | equation | compartment | EC | gene rule | PMID
1,4-beta-D-Glucan glucohydrolase | cellobiose + H2O → 2 D-glucose | cytosol | 3.2.1.21 | ERR2221313.contigs.RAST.CDS.490 or ERR2221313.contigs.RAST.CDS.2347 or ERR2221313.contigs.RAST.CDS.1756 or ERR2221313.contigs.RAST.CDS.2352 | -
beta-glucosidase (methyl-alpha-D-glucoside) | H2O + alpha-Methyl-D-glucoside ⇌ D-glucose + methanol | cytosol | 3.2.1.21 | ERR2221313.contigs.RAST.CDS.490 or ERR2221313.contigs.RAST.CDS.1756 or ERR2221313.contigs.RAST.CDS.2347 or ERR2221313.contigs.RAST.CDS.2352 | -
beta-glucosidase | H2O + beta-Methylglucoside ⇌ D-glucose + methanol | cytosol | 3.2.1.21 | ERR2221313.contigs.RAST.CDS.490 or ERR2221313.contigs.RAST.CDS.1756 or ERR2221313.contigs.RAST.CDS.2347 or ERR2221313.contigs.RAST.CDS.2352 | -
Maltose phosphorylase | Maltose + phosphate ⇌ beta D-Glucose 1-phosphate + D-glucose | cytosol | 2.4.1.8 | ERR2221313.contigs.RAST.CDS.1225 and unknown gene | -
alpha,alpha-Trehalose:orthophosphate beta-D-glucosyltransferase | phosphate + Trehalose ⇌ beta D-Glucose 1-phosphate + D-glucose | cytosol | 2.4.1.64 | ERR2221313.contigs.RAST.CDS.1225 and unknown gene | -
beta-fructofuranosidase | H2O + Sucrose 6-phosphate → D-Fructose + D-Glucose 6-phosphate | cytosol | 3.2.1.26 | - | -
trehalose 6-phosphate:phosphate b-D-glucosyltransferase | phosphate + alpha,alpha-Trehalose 6-phosphate ⇌ D-Glucose 1-phosphate + D-Glucose 6-phosphate | cytosol | 2.4.1.216 | ERR2221313.contigs.RAST.CDS.2139 | -
Alpha-Glucosidase | H2O + Maltose → 2 D-glucose | cytosol | 3.2.1.20 | ERR2221313.contigs.RAST.CDS.2236 | -
maltose-6-phosphate hydrolase | H2O + Maltose 6-phosphate → D-Glucose 6-phosphate + D-glucose | cytosol | 3.2.1.122 | - | -
maltose O-acetyltransferase | Acetyl-CoA + Maltose ⇌ Acetyl-maltose + CoA | cytosol | 2.3.1.79 | ERR2221313.contigs.RAST.CDS.84 or ERR2221313.contigs.RAST.CDS.609 or ERR2221313.contigs.RAST.CDS.1868 | -
trehalose-6-phosphate hydrolase | H2O + alpha,alpha-Trehalose 6-phosphate → D-Glucose 6-phosphate + D-glucose | cytosol | 3.2.1.93 | ERR2221313.contigs.RAST.CDS.1490 | -

Subsystem: Starch and sucrose metabolism